L-rhamnose metabolism in Mesorhizobium hawassense

Class: Carbohydrate metabolism. Proteins placed by automatic annotation (unreviewed entries).

Member: L-rhamnose mutarotase (EC 5.1.3.32). Genes: rhaM (DPM33_25345, A0A330HGK0)
  alpha-L-rhamnose = beta-L-rhamnose [RHEA:25584]
